Organism: Conexibacter woesei DSM 14684, genome GCF_000025265.1 (Actinomycetota); 7 of 16 orthologous groups of one pathway present.

- RpoA, DNA-directed RNA polymerase, alpha subunit/40 kD subunit (COG0202): CWOE_RS06840 (WP_012932846.1, 333 aa)
- RpoB, DNA-directed RNA polymerase, beta subunit/140 kD subunit (COG0085): CWOE_RS06650 (WP_012932807.1, 1192 aa)
- RpoC, DNA-directed RNA polymerase, beta' subunit/160 kD subunit (COG0086): CWOE_RS06655 (WP_012932808.1, 1355 aa)
- RpoD, DNA-directed RNA polymerase, sigma subunit (sigma70/sigma32) (COG0568): CWOE_RS03250 (WP_041730050.1, 278 aa), CWOE_RS04875 (WP_012932461.1, 285 aa), CWOE_RS17195 (WP_012934912.1, 300 aa), CWOE_RS23520 (WP_012936147.1, 367 aa), CWOE_RS26945 (WP_081425642.1, 363 aa)
- RpoE, DNA-directed RNA polymerase specialized sigma subunit, sigma24 family (COG1595): CWOE_RS00750 (WP_012931637.1, 187 aa), CWOE_RS01815 (WP_012931850.1, 318 aa), CWOE_RS02000 (WP_012931888.1, 171 aa), CWOE_RS02440 (WP_012931975.1, 290 aa), CWOE_RS03805 (WP_012932248.1, 204 aa), CWOE_RS04305 (WP_012932347.1, 297 aa), CWOE_RS05845 (WP_041731675.1, 169 aa), CWOE_RS06215 (WP_012932720.1, 471 aa), CWOE_RS06420 (WP_012932760.1, 305 aa), CWOE_RS07195 (WP_012932918.1, 510 aa), CWOE_RS07535 (WP_012932986.1, 215 aa), CWOE_RS07605 (WP_012933000.1, 190 aa), CWOE_RS07750 (WP_012933030.1, 532 aa), CWOE_RS08450 (WP_012933171.1, 216 aa), CWOE_RS08805 (WP_012933240.1, 181 aa), CWOE_RS09095 (WP_012933300.1, 453 aa), CWOE_RS09925 (WP_012933468.1, 193 aa), CWOE_RS11080 (WP_236262268.1, 350 aa), CWOE_RS12270 (WP_012933936.1, 342 aa), CWOE_RS12395 (WP_012933959.1, 325 aa), CWOE_RS13510 (WP_012934179.1, 326 aa), CWOE_RS14370 (WP_148261020.1, 492 aa), CWOE_RS16285 (WP_012934730.1, 344 aa), CWOE_RS18300 (WP_049793322.1, 175 aa), CWOE_RS19150 (WP_012935291.1, 297 aa), CWOE_RS21225 (WP_049793355.1, 178 aa), CWOE_RS21440 (WP_041730785.1, 658 aa), CWOE_RS23855 (WP_012936212.1, 299 aa), CWOE_RS25340 (WP_012936512.1, 191 aa), CWOE_RS25750 (WP_012936593.1, 280 aa), CWOE_RS25860 (WP_012936615.1, 340 aa), CWOE_RS26205 (WP_012936678.1, 529 aa), CWOE_RS26570 (WP_012936751.1, 162 aa), CWOE_RS28085 (WP_012937048.1, 293 aa), CWOE_RS28250 (WP_012937080.1, 271 aa), CWOE_RS29155 (WP_012937258.1, 173 aa), CWOE_RS30315 (WP_012932767.1, 187 aa), CWOE_RS30885 (WP_160165528.1, 188 aa), CWOE_RS31295 (WP_012936061.1, 534 aa), CWOE_RS31740 (WP_012937322.1, 386 aa)
- RpoZ, DNA-directed RNA polymerase, subunit K/omega (COG1758): CWOE_RS16030 (WP_041730560.1, 75 aa)
- FliA, DNA-directed RNA polymerase specialized sigma subunit (COG1191): CWOE_RS00145 (WP_012931518.1, 270 aa), CWOE_RS01810 (WP_012931849.1, 262 aa), CWOE_RS10305 (WP_012933545.1, 261 aa), CWOE_RS17215 (WP_012934915.1, 273 aa), CWOE_RS18340 (WP_012935132.1, 262 aa), CWOE_RS22515 (WP_049793371.1, 236 aa), CWOE_RS27275 (WP_268869604.1, 241 aa)
Not found in this genome: RpoE (COG3343), RpoEps (COG5503), RpoF (COG1460), RpoN (COG1508), RPB5 (COG2012), RPB7 (COG1095), RPB9 (COG1594), RPB11 (COG1761), RPC10 (COG1996)

Pathway or system: RNA polymerase.
